Organism: Streptococcus pneumoniae TIGR4 ATCC BAA-334, genome GCF_000006885.1 (Bacilli); 1 of 2 orthologous groups of one pathway present.

- AdhE, Succinate-semialdehyde dehydrogenase (COG1012; EC 1.2.1.16): SP_RS05545 (WP_000199387.1, 474 aa), SP_RS10245 (WP_000763969.1, 883 aa)
Not found in this genome: PutA (COG0506)

Pathway or system: Proline degradation.
